linalool biosynthesis

Organism: Zea mays
Source: MaizeCyc Gramene table (computationally predicted pathway/genome database)
The source copy stores no step order; order and directions below are inferred from shared metabolites.

Identifier: PWY2OL-4
Pathway class: Linalool Biosynthesis
Evidence in the reference record: computational

Summary (from the reference record of this pathway):
General Background Linalool is an acyclic monoterpene alcohol with a pleasant fragrance associated with a diverse array of plant. It is a primary compound in floral scent research. Both (3R)-linalool and (3S)-linalool enantiomeric forms occur in nature. Linalool is involved as an attractant in plant interactions with pollinators, herbivores and parasitoids. It has also been shown to be induced by artificial wounding and by jasmonic acid [PMID 17440821]. The de novo synthesis of linalool has been demonstrated in floral tissues [PMID 17440821], barks and roots. Fungi, junipers, dicots and monocots emit linalool along with other monoterpenoids. Even though fungi typically do not produce monoterpenes, the de novo synthesis of linalool was demonstrate in the wine yeast strain, S. cerevisiae M522, in the absence of grape derived precursors [PMID 15668008]. Recently, it has been demonstrated that linalool is a potent precursor for an advanced biofuel. It can be chemically converted to 1-methyl-cyclopent-2-enol and isobutylene. Dehydration of the alcohol gives rise to methylcyclopentadiene dimers which can be converted into a high density fuel [PMID 21488169]. About this Pathway This superpathway describes the production of the two linalool enantiomers (3R)-linalool and (3S)-linalool, which does not necessarily occur in the same organism. The C10 monoterpene geranyl diphosphate (GPP) is synthesized from the C5 compounds isopentenyl diphosphate and dimethylallyl diphosphate by the action of EC 2.5.1.1, dimethylallyltranstransferase [PMID 11848932]. (3S)-linalool is produced in a single step from geranyl diphosphate by the monomeric enzyme EC 4.2.3.25, S-linalool synthase (LIS), which was discovered in the plant Clarkia breweri [PMID 7864636]. LIS activity is detected only in floral tissues of the plant. (3R)-linalool is produced in a single step from geranyl diphosphate by EC 4.2.3.26, R-linalool synthase, which was discovered in Mentha aquatica citrata (bergamot mint) [PMID 12176064].

Reaction steps:
1. geranyl diphosphate + H2O => (3S)-linalool + diphosphate (EC 4.2.3.25; 4.2.3.25-RXN)
   enzyme: S-linalool synthase, encoded by GBWI-72874, GBWI-66063, GBWI-66065, GBWI-72875
2. geranyl diphosphate + 3-methylbut-3-en-1-yl diphosphate => (2E,6E)-farnesyl diphosphate + diphosphate (EC 2.5.1.10; FPPSYN-RXN)
   enzyme: Endopeptidase Clp, encoded by GBWI-63951, GBWI-55138
   enzyme: Dimethylallyltranstransferase, encoded by GBWI-82775, GBWI-56808, GBWI-71732, GBWI-67605, GBWI-49986, GBWI-76478, GBWI-79866, GBWI-71297
3. geranyl diphosphate + H2O => (3R)-linalool + diphosphate (EC 4.2.3.26; 4.2.3.26-RXN)
   enzyme: Terpene synthase 4, encoded by GBWI-49323
   enzyme: Monoterpene synthase, encoded by GBWI-62480
   enzyme: Terpene synthase 7, encoded by GBWI-85999
   enzyme: Terpene synthase 6, encoded by GBWI-49109
   enzyme: Terpene synthase 5, encoded by GBWI-49327
   enzyme: Terpene synthase 8, encoded by GBWI-83716
   enzyme: Terpene synthase 9, encoded by GBWI-49321
   enzyme: Terpene synthase 10, encoded by GBWI-49330

Genes (22): GBWI-72874, GBWI-66063, GBWI-66065, GBWI-72875, GBWI-63951, GBWI-82775, GBWI-56808, GBWI-71732, GBWI-67605, GBWI-55138, GBWI-49986, GBWI-76478, GBWI-79866, GBWI-71297, GBWI-49323, GBWI-62480, GBWI-85999, GBWI-49109, GBWI-49327, GBWI-83716, GBWI-49321, GBWI-49330
